Organism: Rattus norvegicus (translated from human by orthology)
Evidence: text mining, prediction, high-throughput screens or automatic expansion of pathway diagrams; not curated as such by hand

Text-mined or predicted regulation:
1. Transcription factors without a cited paper, each regulates transcription of [this gene product]: Foxa1 [PAZAR, DoRothEA confidence D]

Target: Or51a7
Identifier: F1LXE2